Organism: Halorarius litoreus BND22, genome GCF_024362405.1 (Euryarchaeota); 2 of 12 orthologous groups of one pathway present.

- TadB, Flp/Tad pilus assembly platform protein TadB (COG4965): NL126_RS16365 (WP_255198858.1, 658 aa), NL126_RS16490 (WP_255195975.1, 674 aa)
- TadC, Flp/Tad pilus assembly platform protein TadC (COG2064): NL126_RS19850 (WP_255196619.1, 671 aa)
Not found in this genome: CpaA (COG4960), CpaB (COG3745), CpaC (COG4964), CpaE (COG4963), CpaF (COG4962), Flp (COG3847), RcpB (COG6008), TadD (COG5010), TadE (COG4961), TadF (COG6007)

Pathway or system: Flp/Tad pili.
